Organism: Algibacter luteus. Proteins placed by automatic annotation (unreviewed entries).

Sub-pathway: protoheme from protoporphyrin-IX
Step 1 of 1: protoporphyrin ferrochelatase (EC 4.98.1.1); coproporphyrin ferrochelatase (EC 4.99.1.9). Genes: hemH (SAMN05216261_1363, A0A1M6D4Q7)
  heme b + 2 H(+) = protoporphyrin IX + Fe(2+) [RHEA:22584]
  Fe-coproporphyrin III + 2 H(+) = coproporphyrin III + Fe(2+) [RHEA:49572]

Pathway: protoheme biosynthesis (porphyrin-containing compound metabolism) in Algibacter luteus.
